One subsystem of Path2Models BMID000000142031, a genome-scale metabolic model of Mycobacterium canettii (strain CIPT 140010059): 10 reactions and 10 genes.
The model assigns no subsystems; reactions are grouped by the KEGG pathway of their KEGG reaction, so a group may be only a fragment of its pathway. Arrows are two-way because the pipeline did not curate directions.

- (6R)-5,10-methylenetetrahydrofolate + H2O + glycine ⇌ L-serine + (6S)-5,6,7,8-tetrahydrofolate in the intracellular. 5,10-Methylenetetrahydrofolate:glycine hydroxymethyltransferase (EC 2.1.2.1), encoded by glyA [MCAN_00701] or glyA [MCAN_11021] or gcvT [MCAN_22331] or MetaCyc_GJCJ_74_MONOMER or MetaCyc_GJCJ_1114_MONOMER.
- H2O + gamma-Glutamyl-beta-cyanoalanine ⇌ H(+) + 3-cyano-L-alaninate + L-glutamate in the intracellular. (5-Glutamyl)-peptide:amino-acid 5-glutamyltransferase (EC 2.3.2.2), encoded by ggtA [MCAN_07771] or MCAN_RS12720 [MCAN_24261].
- H2O + gamma-glutamyl-beta-aminopropiononitrile ⇌ β-aminopropionitrile + L-glutamate in the intracellular. gamma-Glutamyl-beta-aminopropiononitrile amidohydrolase (EC 2.3.2.2), encoded by ggtA [MCAN_07771] or MCAN_RS12720 [MCAN_24261].
- H2O + linamarin ⇌ beta-D-glucose + 2-hydroxy-2-methylpropanenitrile in the intracellular. RXN-5341.c (EC 3.2.1.21), encoded by MCAN_RS01020 [MCAN_01921].
- beta-D-glucose + (2R)-2-hydroxy-2-methylbutanenitrile ⇌ lotaustralin + H2O in the intracellular. RXN-9674.c (EC 3.2.1.21), encoded by MCAN_RS01020 [MCAN_01921].
- H2O + dhurrin ⇌ beta-D-glucose + (S)-4-hydroxymandelonitrile in the intracellular. RXN-9588.c (EC 3.2.1.-, 3.2.1.21), encoded by MCAN_RS01020 [MCAN_01921].
- H2O + (R)-amygdalin ⇌ (R)-prunasin + D-glucopyranose in the intracellular. amygdalin beta-glucosidase (EC 3.2.1.117, 3.2.1.21), encoded by MCAN_RS01020 [MCAN_01921].
- H2O + (R)-prunasin ⇌ mandelonitrile + D-glucopyranose in the intracellular. (R)-Prunasin beta-D-glucohydrolase (EC 3.2.1.118, 3.2.1.21), encoded by MCAN_RS01020 [MCAN_01921].
- NH4(+) + L-aspartate(1-) ⇌ L-asparagine zwitterion + H2O in the intracellular. L-Asparagine amidohydrolase (EC 3.5.1.1, 3.5.1.38, 3.5.5.4), encoded by MCAN_RS08195 [MCAN_15611] or asnB [MCAN_22231].
- H(+) + diphosphate(3-) + AMP + L-asparagine zwitterion ⇌ NH4(+) + ATP + L-aspartate(1-) in the intracellular. L-aspartate:ammonia ligase (AMP-forming) (EC 6.3.1.1, 6.3.5.4), encoded by MCAN_RS08195 [MCAN_15611] or asnB [MCAN_22231] or MetaCyc_GJCJ_2239_MONOMER.

Genes: MCAN_RS08195, asnB, glyA, gcvT, MetaCyc_GJCJ_74_MONOMER, MetaCyc_GJCJ_1114_MONOMER, ggtA, MCAN_RS12720, MCAN_RS01020, MetaCyc_GJCJ_2239_MONOMER

Subsystem: Cyanoamino acid metabolism